Lipid metabolism > lipid bodies-associated activities > LDIP protein
Arabidopsis thaliana, MapMan bin assignment (Mercator4 X4, Ensembl Plants 39)

Identifier: 5.9.6
Parent bin: Lipid metabolism > lipid bodies-associated activities

Genes assigned to this bin (1):
- AT5G16550 (voltage-dependent L-type calcium channel subunit)
